# Sulfur relay system - Snodgrassella communis
KEGG pathway scom04122
Organism: Snodgrassella communis (Prokaryotes > Bacteria > Betaproteobacteria > Snodgrassella)
Projected from a reference pathway through KEGG orthologs, so not all of it need apply to this organism.
Only part of this genome's gene assignments is listed here.
Class: Genetic Information Processing > Folding, sorting and degradation

[Interactions and regulation (reference wiring, genes placed by orthology)]
PYG29_03650 [iscS] activates PYG29_08920 [tusA].
PYG29_03650 [iscS] activates PYG29_01225 [moeB].

[Genes]
mnmA (PYG29_08320): tRNA 2-thiouridine(34) synthase MnmA [K00566; EC 2.8.1.13]
thiS (PYG29_00150): sulfur carrier protein [K03154]
PYG29_08770: molybdenum cofactor biosynthesis protein MoaE [K03635; EC 2.8.1.12]
moaC (PYG29_09130): cyclic pyranopterin monophosphate synthase MoaC [K03637; EC 4.6.1.17]
moaA (PYG29_08760): GTP 3',8-cyclase MoaA [K03639; EC 4.1.99.22]
mog (PYG29_09135): molybdopterin adenylyltransferase [K03831; EC 2.7.7.75]
PYG29_08920: sulfurtransferase TusA family protein [K04085; EC 2.8.1.-]
PYG29_03650: IscS subfamily cysteine desulfurase [K04487; EC 2.8.1.7]
PYG29_01225: HesA\/MoeB\/ThiF family protein [K21029; EC 2.7.7.80]
